EMBL GEMs Amycolatopsis rubida DSM 44637: Murein Biosynthesis
Organism: Amycolatopsis rubida DSM 44637
10 reactions and 6 genes.
The model file names no subsystems; reactions are grouped by the subsystem or pathway that their identifiers have in BiGG, VMH, KEGG or MetaCyc, so a group may be only a fragment of its pathway.

1. Murein D,D-carboxypeptidase (murein5p3p) (periplasm), EC 3.4.16.4
   H2O + Two linked disacharide pentapeptide and tripeptide murein units (uncrosslinked, middle of chain) → D-Alanine + Two linked disacharide tetrapeptide and tripeptide murein units (uncrosslinked, middle of chain)  (periplasm)
   Genes: WP_093572777.1

2. Murein polymerizing transglycosylase
   2 Undecaprenyl-diphospho-N-acetylmuramoyl-(N-acetylglucosamine)-L-ala-D-glu-meso-2,6-diaminopimeloyl-D-ala-D-ala [cytosol] → 2 H+ [cytosol] + 2 Undecaprenyl diphosphate [cytosol] + Two linked disacharide pentapeptide murein units (uncrosslinked, middle of chain) [periplasm]
   Genes: WP_093572515.1 or WP_093577349.1 or (WP_093572293.1 and WP_093572515.1)

3. Murein crosslinking transpeptidase 1A:(A2pm->D-ala) (periplasm)
   Two linked disacharide pentapeptide murein units (uncrosslinked, middle of chain) → D-Alanine + Two disacharide linked murein units, pentapeptide crosslinked tetrapeptide (A2pm->D-ala) (middle of chain)  (periplasm)
   Genes: WP_067578383.1 or WP_093572515.1 or WP_093573869.1

4. Murein D,D-carboxypeptidase (murein5px4p) (periplasm), EC 3.4.16.4
   H2O + Two disacharide linked murein units, pentapeptide crosslinked tetrapeptide (A2pm->D-ala) (middle of chain) → D-Alanine + Two disacharide linked murein units, tetrapeptide corsslinked tetrapeptide (A2pm->D-ala) (middle of chain)  (periplasm)
   Genes: WP_093572777.1

5. Murein crosslinking transpeptidase 1B:(A2pm->A2pm) (periplasm)
   Two linked disacharide pentapeptide murein units (uncrosslinked, middle of chain) → D-Alanyl-D-alanine + Two disacharide linked murein units, pentapeptide corsslinked tripeptide (A2pm->A2pm) (middle of chain)  (periplasm)
   Genes: WP_067578383.1 or WP_093572515.1 or WP_093573869.1

6. Murein D,D-carboxypeptidase (murein5p5p) (periplasm), EC 3.4.16.4
   H2O + Two linked disacharide pentapeptide murein units (uncrosslinked, middle of chain) → D-Alanine + Two linked disacharide pentapeptide and tetrapeptide murein units (uncrosslinked, middle of chain)  (periplasm)
   Genes: WP_093572777.1

7. Murein D,D-carboxypeptidase (murein5p4p) (periplasm), EC 3.4.16.4
   H2O + Two linked disacharide pentapeptide and tetrapeptide murein units (uncrosslinked, middle of chain) → D-Alanine + Two linked disacharide tetrapeptide murein units (uncrosslinked, middle of chain)  (periplasm)
   Genes: WP_093572777.1

8. Murein polymerizing transglycosylase 2 (three linked units)
   Undecaprenyl-diphospho-N-acetylmuramoyl-(N-acetylglucosamine)-L-ala-D-glu-meso-2,6-diaminopimeloyl-D-ala-D-ala [cytosol] + Two linked disacharide pentapeptide murein units (uncrosslinked, middle of chain) [periplasm] → H+ [cytosol] + Undecaprenyl diphosphate [cytosol] + Three linked disacharide pentapeptide murein units (uncrosslinked, middle of chain) [periplasm]
   Genes: WP_093572515.1 or (WP_093572293.1 and WP_093572515.1)

9. Murein crosslinking transpeptidase 1A:(A2pm->D-ala) (periplasm)
   Three linked disacharide pentapeptide murein units (uncrosslinked, middle of chain) → 2 D-Alanine + Three disacharide linked murein units (pentapeptide crosslinked tetrapeptide (A2pm->D-ala) tetrapeptide corsslinked tetrapeptide (A2pm->D-ala)) (middle of chain)  (periplasm)
   Genes: WP_067578383.1 or WP_093572515.1 or WP_093573869.1

10. Murein D,D-carboxypeptidase (murein5px4px4p) (periplasm), EC 3.4.16.4
   H2O + Three disacharide linked murein units (pentapeptide crosslinked tetrapeptide (A2pm->D-ala) tetrapeptide corsslinked tetrapeptide (A2pm->D-ala)) (middle of chain) → D-Alanine + Three disacharide linked murein units (tetrapeptide crosslinked tetrapeptide (A2pm->D-ala) & tetrapeptide corsslinked tetrapeptide (A2pm->D-ala)) (middle of chain)  (periplasm)
   Genes: WP_093572777.1

Genes: WP_067578383.1, WP_093572515.1, WP_093573869.1, WP_093572777.1, WP_093577349.1, WP_093572293.1